N(7)-methylguanine-tRNA biosynthesis in Ureibacillus sinduriensis BLB-1 = JCM 15800

Class: tRNA modification. Proteins placed by automatic annotation (unreviewed entries).

Member: tRNA (guanine(46)-N(7))-methyltransferase (EC 2.1.1.33). Genes: trmB (CD33_02255, A0A0A3I2C1)
  guanosine(46) in tRNA + S-adenosyl-L-methionine = N(7)-methylguanosine(46) in tRNA + S-adenosyl-L-homocysteine [RHEA:42708]
